Pyrimidine synthesis in Eubacterium yurii subsp margaretiae ATCC 43715
Subsystem of AGORA2 Eubacterium yurii subsp margaretiae ATCC 43715, a genome-scale metabolic model of Eubacterium yurii subsp margaretiae ATCC 43715, version 2.01. It holds 21 reactions and 14 genes.

- L-aspartate + Carbamoyl phosphate → N-Carbamoyl-L-aspartate + H+ + phosphate in the cytosol. aspartate carbamoyltransferase (EC 2.1.3.2), encoded by HMPREF0379_RS04955 or HMPREF0379_RS04960.
- (S)-dihydroorotate + H2O ⇌ N-Carbamoyl-L-aspartate + H+ in the cytosol. Dihydroorotase (EC 3.5.2.3), encoded by HMPREF0379_RS04925.
- (S)-dihydroorotate + Ubiquinone-8 → Orotate + Ubiquinol-8 in the cytosol. dihydoorotic acid dehydrogenase (quinone8) (EC 1.3.5.2), encoded by HMPREF0379_RS04930 and HMPREF0379_RS04935.
- Orotate + 5-Phospho-alpha-D-ribose 1-diphosphate → Orotidine 5-phosphate + Diphosphate in the cytosol. Orotidine-5-phosphate pyrophosphate phosphoribosyltransferase (EC 2.4.2.10), encoded by HMPREF0379_RS04950.
- H+ + Orotidine 5-phosphate → CO2 + UMP in the cytosol. Orotidine-5-Phosphate Decarboxylase (EC 4.1.1.23), encoded by HMPREF0379_RS04945.
- (S)-dihydroorotate + Menaquinone 8 → Menaquinol 8 + Orotate in the cytosol. dihydroorotic acid (menaquinone-8) (EC 1.3.5.2), encoded by HMPREF0379_RS04930 and HMPREF0379_RS04935.
- ATP + Uridine → ADP + H+ + UMP in the cytosol. Uridine Kinase (ATP:Uridine) (EC 2.7.1.213, 2.7.1.48), encoded by HMPREF0379_RS09760 or HMPREF0379_RS04300.
- Cytidine + dCTP → CMP + dCDP + H+ in the cytosol. cytidine kinase (dCTP:Cytidine) (EC 2.7.1.48), encoded by HMPREF0379_RS09760.
- Cytidine + dUTP → CMP + dUDP + H+ in the cytosol. cytidine kinase (dUTP:Cytidine) (EC 2.7.1.48), encoded by HMPREF0379_RS09760.
- Cytidine + dATP → CMP + dADP + H+ in the cytosol. cytidine kinase (dATP:Cytidine) (EC 2.7.1.48), encoded by HMPREF0379_RS09760.
- Cytidine + dGTP → CMP + dGDP + H+ in the cytosol. cytidine kinase (dGTP:Cytidine) (EC 2.7.1.48), encoded by HMPREF0379_RS09760.
- Cytidine + dTTP → CMP + dTDP + H+ in the cytosol. cytidine kinase (dTTP:Cytidine) (EC 2.7.1.48), encoded by HMPREF0379_RS09760.
- GTP + Uridine → GDP + H+ + UMP in the cytosol. uridine kinase (GTP:Uridine) (EC 2.7.1.48), encoded by HMPREF0379_RS09760 or HMPREF0379_RS04300.
- ITP(3-) + Uridine → H+ + IDP(3-) + UMP in the cytosol. uridine kinase (ITP:Uridine) (EC 2.7.1.48), encoded by HMPREF0379_RS09760 or HMPREF0379_RS04300.
- Uridine + UTP → H+ + UDP + UMP in the cytosol. uridine kinase (UTP:Uridine) (EC 2.7.1.48), encoded by HMPREF0379_RS09760.
- dCTP + Uridine → dCDP + H+ + UMP in the cytosol. uridine kinase (dCTP:Uridine) (EC 2.7.1.48), encoded by HMPREF0379_RS09760.
- dUTP + Uridine → dUDP + H+ + UMP in the cytosol. uridine kinase (dUTP:Uridine) (EC 2.7.1.48), encoded by HMPREF0379_RS09760.
- dATP + Uridine → dADP + H+ + UMP in the cytosol. uridine kinase (dATP:Uridine) (EC 2.7.1.48), encoded by HMPREF0379_RS09760.
- dGTP + Uridine → dGDP + H+ + UMP in the cytosol. uridine kinase (dGTP:Uridine) (EC 2.7.1.48), encoded by HMPREF0379_RS09760.
- dTTP + Uridine → dTDP + H+ + UMP in the cytosol. uridine kinase (dTTP:Uridine) (EC 2.7.1.48), encoded by HMPREF0379_RS09760.
- alpha-D-Ribose 5-phosphate + uracil ⇌ H2O + Pseudouridine 5-phosphate in the cytosol. yUMP synthetase (EC 4.2.1.70), encoded by (HMPREF0379_RS06280 and HMPREF0379_RS03715) or (unknown gene and (HMPREF0379_RS08765 or HMPREF0379_RS03870) and unknown gene and HMPREF0379_RS03635 and unknown genes.